Organism: Olea europaea var. sylvestris

Inferred computationally, by protein orthology, from the curated rice pathway; names of forms and residue numbers follow that pathway's proteins.

Steps (the source gives no order; links and order are inferred where one step's product is used by another):

Step 1: Expression of PRR95
Outputs: Homologues of PRR95
Compartment: nucleoplasm
Where:
  Homologues of PRR95 = any of OE9A084200, OE9A058558
Leads to: step 2

Step 2: Expression of CCA1
Outputs: Homologues of CCA1
Compartment: nucleoplasm
Activators (+): CK2 alpha:CK2 beta | PIF3:PHYA
Inhibitors (-): Homologues of PRR73 | Homologues of PRR95 | Homologues of CHE
Where:
  Homologues of CCA1 = any of OE9A024312, OE9A037580, OE9A117934
  CK2 alpha:CK2 beta = complex of Homologues of CK2 beta, Homologues of CK2 alpha
  Homologues of CK2 beta = any of OE9A097047, OE9A034143, OE9A101069, OE9A108686, OE9A060725, OE9A025985, OE9A008814, OE9A107951
  Homologues of CK2 alpha = any of OE9A120092, OE9A043268
  Homologues of PRR73 = any of OE9A050663, OE9A031327, OE9A074026, OE9A080404
  Homologues of CHE = any of OE9A114226, OE9A112878
  PIF3:PHYA = complex of Ghost homologue of PIF3, Homologues of PfrA
  Homologues of PfrA = any of OE9A114644, OE9A074596, OE9A088872
Leads to: step 4, step 3

Step 3: Phosphorylation of CCA1
Inputs: Homologues of CCA1 + ATP
Outputs: ADP + phosphorylated Homologues of CCA1
Compartment: nucleoplasm
Catalysed by: CK2 alpha:CK2 beta, protein serine/threonine kinase activity (EC 2.7.11.-)
Leads to: step 4

Step 4: Expression of PRR1/TOC1
Outputs: Homologues of TOC1
Compartment: nucleoplasm
Inhibitors (-): Homologues of CCA1
Where:
  Homologues of TOC1 = any of OE9A093613, OE9A077695
Leads to: step 5, step 6

Step 5: Expression of CHE
Outputs: Homologues of CHE
Compartment: nucleoplasm
Inhibitors (-): Homologues of TOC1
Leads to: step 2

Step 6: ubiquitin mediated degradation of TOC1
Inputs: Homologues of TOC1
Compartment: nucleoplasm
Inhibitors (-): ZTL:GI
Where:
  ZTL:GI = complex of Homologues of ZTL, Ghost homologue of OsGI
  Homologues of ZTL = any of OE9A070141, OE9A086099, OE9A062906, OE9A017974

Step 7: conversion of active PHYA into inactive PHYA
Inputs: Homologues of PrA (active)
Outputs: Homologues of PrA (inactive)
Compartment: cytosol
Where:
  Homologues of PrA = any of OE9A114644, OE9A074596, OE9A088872
Leads to: step 9, step 8

Step 8: conversion of inactive PHYA into active PHYA
Inputs: Homologues of PrA (inactive)
Outputs: Homologues of PrA (active)
Compartment: cytosol
Leads to: step 9, step 7

Step 9: translocation of PHYA from cytosol to nucleoplasm
Inputs: Homologues of PrA [cytosol]
Outputs: Homologues of PfrA [nucleoplasm]

Step 10: conversion of active PHYB into inactive PHYB
Inputs: Homologues of PrB (active)
Outputs: Homologues of PrB (inactive)
Compartment: cytosol
Activators (+): Far-red light
Where:
  Homologues of PrB = any of OE9A035752, OE9A055923
  Far-red light = photon
Leads to: step 12, step 11

Step 11: conversion of inactive PHYB into active PHYB
Inputs: Homologues of PrB (inactive)
Outputs: Homologues of PrB (active)
Compartment: cytosol
Activators (+): Red light
Where:
  Red light = photon
Leads to: step 12, step 10

Step 12: translocation of PHYB from cytosol to nucleoplasm
Inputs: Homologues of PrB [cytosol]
Outputs: Homologues of PfrB [nucleoplasm]
Where:
  Homologues of PfrB = any of OE9A035752, OE9A055923

Step 13: Activation of CRY
Outputs: CRY
Compartment: nucleoplasm
Activators (+): Blue light
Where:
  CRY = any of Homologues of CRY1, OE9A047415
  Homologues of CRY1 = any of OE9A036399, OE9A114272
  Blue light = photon
Leads to: step 14

Step 14: Formation of COP1:SPA1 complex
Inputs: Homologues of COP1 + Homologues of SPA1
Outputs: COP1:SPA1
Compartment: nucleoplasm
Inhibitors (-): CRY
Where:
  Homologues of COP1 = any of OE9A065540, OE9A066153, OE9A073586
  Homologues of SPA1 = any of OE9A051281, OE9A045568, OE9A031662
  COP1:SPA1 = complex of Homologues of COP1, Homologues of SPA1
Leads to: step 15

Step 15: ubiquitin mediated degradation of HY5
Inputs: Homologues of Hy5
Compartment: nucleoplasm
Inhibitors (-): COP1:SPA1
Where:
  Homologues of Hy5 = any of OE9A086721, OE9A115743

Genes (43): OE9A008814, OE9A017974, OE9A024312, OE9A025985, OE9A031327, OE9A031662, OE9A034143, OE9A035752, OE9A036399, OE9A037580, OE9A043268, OE9A045568, OE9A047415, OE9A050663, OE9A051281, OE9A055923, OE9A058558, OE9A060725, OE9A062906, OE9A065540, OE9A066153, OE9A070141, OE9A073586, OE9A074026, OE9A074596, OE9A077695, OE9A080404, OE9A084200, OE9A086099, OE9A086721, OE9A088872, OE9A093613, OE9A097047, OE9A101069, OE9A107951, OE9A108686, OE9A112878, OE9A114226, OE9A114272, OE9A114644, OE9A115743, OE9A117934, OE9A120092

These steps make up the pathway: Circadian rhythm
Plant Reactome R-OES-8933811; GO: circadian rhythm (GO:0007623)